AGORA2 Paeniclostridium sordellii W3026: Reactions with no subsystem
Organism: Paeniclostridium sordellii W3026
1 reaction.

1. bio1
   0.0030965 10-Formyltetrahydrofolate + 0.0030965 2-Demethylmenaquinone 8 + 0.0030965 5-Methyltetrahydrofolate + 0.0030965 acyl carrier protein + 0.025011 Peptidoglycan polymer (n subunits) + 0.0030965 Adenosylcobalamin + 0.42793 L-alanine + 0.0030965 S-Adenosyl-L-methionine + 0.2467 L-arginine + 0.20083 L-asparagine + 0.20083 L-aspartate + 40.1102 ATP + 0.0030965 calcium(2+) + 0.0030965 Chloride + 0.010648 cardiolipin (tetraoctadecanoyl, n-C18:0) + 0.010648 cardiolipin (14-methyl-hexadecanoyl, anteiso-C17) + 0.010648 cardiolipin (15-methyl-hexadecanoyl, iso-C17) + 0.0030965 CoA + 0.0030965 Co2+ + 0.084104 CTP + 0.0030965 Cu2+ + 0.076147 L-cysteine + 0.023285 dATP + 0.0087638 dCTP + 0.0087638 dGTP + DNA replication + 0.023285 dTTP + 0.0030965 FAD + 0.0030965 Fe2+ + 0.0030965 Fe3+ + 0.21909 L-glutamine + 0.21909 L-glutamate + 0.50987 Glycine + 0.001806 glycerol teichoic acid (n=45), linked, unsubstituted + 0.001806 glycerol teichoic acid (n=45), linked, D-ala substituted + 0.001806 glycerol teichoic acid (n=45), linked, glucose substituted + 0.0030965 Reduced glutathione + 0.13541 GTP + 35.5403 H2O + 0.079264 L-histidine + 0.2418 L-isoleucine + 0.0030965 potassium + 0.37539 L-leucine + 0.28544 L-lysine + 0.1278 L-methionine + 0.0030965 magnesium + 0.0030965 Mn2+ + 0.0030965 Menaquinone 8 + 0.0030965 NAD+ + 0.0030965 NADP+ + 0.010648 phosphatidylethanolamine (dioctadecanoyl, n-C18:0) + 0.010648 Phosphatidylethanolamine (14-methyl-hexadecanoyl, anteiso-C17) + 0.010648 Phosphatidylethanolamine (15-methyl-hexadecanoyl, iso-C17) + 0.010648 Phosphatidylglycerol (dioctadecanoyl, n-C18:0) + 0.010648 Phosphatidylglycerol (14-methyl-hexadecanoyl, anteiso-C17) + 0.010648 Phosphatidylglycerol (15-methyl-hexadecanoyl, iso-C17) + 0.15452 L-phenylalanine + 0.0030965 Protoheme + 0.18435 L-proline + Protein biosynthesis + 0.0030965 Putrescine + 0.0030965 Pyridoxal 5-phosphate + 0.0030965 Ubiquinone-8 + 0.0030965 Riboflavin + RNA transcription + 0.17946 L-serine + 0.0030965 Siroheme + 0.0030965 sulfate + 0.0030965 Spermidine + 0.001885 minor teichoic acid (acetylgalactosamine glucose phosphate, n=30) + 0.0030965 5,6,7,8-Tetrahydrofolate + 0.0030965 Thiamine diphosphate + 0.21107 L-threonine + 0.047202 L-tryptophan + 0.12068 L-tyrosine + 0.025011 Undecaprenyl diphosphate + 0.090832 UTP + 0.35223 L-valine + 0.0030965 Zinc => 0.025011 Peptidoglycan polymer (n-1 subunits) + 40 ADP + 0.0030965 apoprotein + Produced biomass + 0.0030965 Cobinamide + 0.0030965 5,6-Dimethylbenzimidazole + 40 H+ + 39.9969 phosphate + 0.48462 Diphosphate  (cytoplasm)